Lipid metabolism > fatty acid metabolism > plastidial fatty acid synthase (ptFAS) system > termination of fatty acid chains > oleoyl-ACP thioesterase (FATA)
Lotus japonicus, MapMan bin assignment (MapMan store resource 543)

Identifier: 5.1.4.7.1
Parent bin: Lipid metabolism > fatty acid metabolism > plastidial fatty acid synthase (ptFAS) system > termination of fatty acid chains

Genes assigned to this bin (1):
- lotjagi1g1v0590200
